Sphingolipid metabolism in Fusarium culmorum

Class: Lipid metabolism. Proteins placed by automatic annotation (unreviewed entries).

Member: sphingolipid 4-desaturase (EC 1.14.19.17). Genes: FCULG_00009316 (A0A2T4GH42)
  an N-acylsphinganine + 2 Fe(II)-[cytochrome b5] + O2 + 2 H(+) = an N-acylsphing-4-enine + 2 Fe(III)-[cytochrome b5] + 2 H2O [RHEA:46544]
Other members. Genes: FCULG_00009883 (A0A2T4GDQ3), FCULG_00001378 (A0A2T4GLY2), FCULG_00004468 (A0A2T4HBZ4)
